Pathway: Cysteine and methionine metabolism - Candidatus Vidania fulgoroideorum
KEGG pathway vfg00270
Organism: Candidatus Vidania fulgoroideorum (Prokaryotes > Bacteria > Betaproteobacteria > Vidania)
Genes are placed on KEGG's reference pathway by orthology. The organism may not use every step.
Only part of this genome's gene assignments is listed here.
Class: Metabolism > Amino acid metabolism

Cysteine and methionine are sulfur-containing amino acids. Cysteine is synthesized from serine through different pathways in different organism groups. In bacteria and plants, cysteine is converted from serine (via acetylserine) by transfer of hydrogen sulfide. In animals, methionine-derived homocysteine is used as sulfur source and its condensation product with serine (cystathionine) is converted to cysteine. Cysteine is metabolized to pyruvate in multiple routes. Methionine is an essential amino acid, which animals cannot synthesize. In bacteria and plants, methionine is synthesized from aspartate. S-Adenosylmethionine (SAM), synthesized from methionine and ATP, is a methyl group donor in many important transfer reactions including DNA methylation for regulation of gene expression. SAM may also be used to regenerate methionine in the methionine salvage pathway.

Methionine biosynthesis, aspartate => homoserine => methionine (module M00017, partly present):
(1) L-Aspartate => 4-Phospho-L-aspartate. ATP + L-Aspartate <=> ADP + 4-Phospho-L-aspartate (R00480, EC 2.7.2.4). Catalysed by aspartate kinase: C9I84_037.
(2) 4-Phospho-L-aspartate => L-Aspartate 4-semialdehyde. L-Aspartate 4-semialdehyde + Orthophosphate + NADP+ <=> 4-Phospho-L-aspartate + NADPH + H+ (R02291, EC 1.2.1.11). Catalysed by aspartate-semialdehyde dehydrogenase: C9I84_065.
(3) L-Aspartate 4-semialdehyde <=> L-Homoserine. L-Homoserine + NAD+ <=> L-Aspartate 4-semialdehyde + NADH + H+ (R01773, EC 1.1.1.3). Catalysed by homoserine dehydrogenase: C9I84_117. Alternatively: L-Homoserine + NADP+ <=> L-Aspartate 4-semialdehyde + NADPH + H+ (R01775, EC 1.1.1.3). Catalysed by homoserine dehydrogenase: C9I84_117.
(4) L-Homoserine <=> O-Succinyl-L-homoserine. Reaction R01777.
(5) O-Succinyl-L-homoserine => L-Cystathionine. Reaction R03260.
(6) From the product of step 3: L-Homoserine => O-Phospho-L-homoserine. Reaction R01771.
(7) O-Phospho-L-homoserine => L-Cystathionine. Reaction R13363.
(8) L-Cystathionine => L-Homocysteine. L-Cystathionine + H2O <=> L-Homocysteine + Ammonia + Pyruvate (R01286, EC 4.4.1.13). Catalysed by cysteine-S-conjugate beta-lyase: C9I84_044.
(9) L-Homocysteine => L-Methionine. 5-Methyltetrahydropteroyltri-L-glutamate + L-Homocysteine <=> Tetrahydropteroyltri-L-glutamate + L-Methionine (R04405, EC 2.1.1.14). Catalysed by 5-methyltetrahydropteroyltriglutamate--homocysteine methyltransferase: C9I84_042.

Further reactions:
- L-Cysteine <=> Pyruvate. L-Cysteine + H2O <=> Hydrogen sulfide + Pyruvate + Ammonia (R00782, EC 4.4.1.13). Catalysed by cysteine-S-conjugate beta-lyase: C9I84_044.
- L-Cystine => Thiocysteine. L-Cystine + H2O <=> Pyruvate + Ammonia + Thiocysteine (R02408, EC 4.4.1.13). Catalysed by cysteine-S-conjugate beta-lyase: C9I84_044.
